# RNA polymerase - Microbacterium lushaniae
KEGG pathway mlz03020
Organism: Microbacterium lushaniae (Prokaryotes > Bacteria > Actinomycetota > Microbacterium)
Derived from the reference map by orthology, which does not show that the pathway is active here.
Class: Genetic Information Processing > Transcription

## Genes
* rpoC (F6J85_02410): DNA-directed RNA polymerase subunit beta' [K03046; EC 2.7.7.6]
* F6J85_02655: DNA-directed RNA polymerase subunit alpha [K03040; EC 2.7.7.6]
* F6J85_08315: DNA-directed RNA polymerase subunit omega [K03060; EC 2.7.7.6]
